Alanine, aspartate and glutamate metabolism - Candidatus Thioglobus autotrophicus
KEGG pathway tho00250
Organism: Candidatus Thioglobus autotrophicus (Prokaryotes > Bacteria > other Gammaproteobacteria > Thioglobus)
Derived from the reference map by orthology, which does not show that the pathway is active here.
Class: Metabolism > Amino acid metabolism

## Reactions
  L-Glutamate <=> Ammonia + 2-Oxoglutarate. L-Glutamate + NADP+ + H2O <=> 2-Oxoglutarate + Ammonia + NADPH + H+ (R00248, EC 1.4.1.13). Catalysed by glutamate synthase (NADPH) large chain: SP60_03575; glutamate synthase (NADPH) small chain: SP60_01875.
  L-Glutamine + 2-Oxoglutarate => L-Glutamate. 2 L-Glutamate + NADP+ <=> L-Glutamine + 2-Oxoglutarate + NADPH + H+ (R00114, EC 1.4.1.13). Catalysed by glutamate synthase (NADPH) large chain: SP60_03575; glutamate synthase (NADPH) small chain: SP60_01875.
  L-Glutamate => L-Glutamine. ATP + L-Glutamate + Ammonia <=> ADP + Orthophosphate + L-Glutamine (R00253, EC 6.3.1.2). Catalysed by glutamine synthetase: glnA (SP60_00180).
  L-Glutamine => Ammonia + L-Glutamate. L-Glutamine + H2O <=> L-Glutamate + Ammonia (R00256, EC 6.3.5.5). Catalysed by carbamoyl-phosphate synthase large subunit: carB (SP60_01920); carbamoyl-phosphate synthase small subunit: SP60_01930.
  L-Glutamine => Carbamoyl phosphate. 2 ATP + L-Glutamine + HCO3- + H2O <=> 2 ADP + Orthophosphate + L-Glutamate + Carbamoyl phosphate (R00575, EC 6.3.5.5). Catalysed by carbamoyl-phosphate synthase large subunit: carB; carbamoyl-phosphate synthase small subunit: SP60_01930.
  L-Glutamine => D-Glucosamine 6-phosphate. L-Glutamine + D-Fructose 6-phosphate <=> L-Glutamate + D-Glucosamine 6-phosphate (R00768, EC 2.6.1.16). Catalysed by glutamine---fructose-6-phosphate transaminase (isomerizing): SP60_01980.
  L-Glutamine => 5-Phosphoribosylamine. 5-Phosphoribosylamine + Diphosphate + L-Glutamate <=> L-Glutamine + 5-Phospho-alpha-D-ribose 1-diphosphate + H2O (R01072, EC 2.4.2.14). Catalysed by amidophosphoribosyltransferase: SP60_03430.
  L-Alanine => Pyruvate. L-Alanine + Glyoxylate <=> Pyruvate + Glycine (R00369, EC 2.6.1.44). Catalysed by alanine-glyoxylate transaminase / serine-glyoxylate transaminase / serine-pyruvate transaminase: SP60_01480.
  L-Aspartate <=> Oxaloacetate. L-Aspartate + 2-Oxoglutarate <=> Oxaloacetate + L-Glutamate (R00355, EC 2.6.1.1). Catalysed by aspartate aminotransferase: SP60_00675.
  L-Aspartate => Oxaloacetate. L-Aspartate + H2O + Oxygen <=> Oxaloacetate + Ammonia + Hydrogen peroxide (R00357, EC 1.4.3.16). Catalysed by L-aspartate oxidase: SP60_03120.
  L-Asparagine => L-Aspartate. L-Asparagine + H2O <=> L-Aspartate + Ammonia (R00485, EC 3.5.1.1). Catalysed by L-asparaginase: SP60_05595.
  L-Aspartate <=> L-Asparagine. ATP + L-Aspartate + L-Glutamine + H2O <=> AMP + Diphosphate + L-Asparagine + L-Glutamate (R00578, EC 6.3.5.4). Catalysed by asparagine synthase (glutamine-hydrolysing): SP60_01130, SP60_02040.
  L-Aspartate => N6-(1,2-Dicarboxyethyl)-AMP. GTP + IMP + L-Aspartate <=> GDP + Orthophosphate + N6-(1,2-Dicarboxyethyl)-AMP (R01135, EC 6.3.4.4). Catalysed by adenylosuccinate synthase: SP60_08020.
  N6-(1,2-Dicarboxyethyl)-AMP => Fumarate. N6-(1,2-Dicarboxyethyl)-AMP <=> Fumarate + AMP (R01083, EC 4.3.2.2). Catalysed by adenylosuccinate lyase: SP60_03265.
  L-Aspartate => N-Carbamoyl-L-aspartate. Carbamoyl phosphate + L-Aspartate <=> Orthophosphate + N-Carbamoyl-L-aspartate (R01397, EC 2.1.3.2). Catalysed by aspartate carbamoyltransferase catalytic subunit: pyrB (SP60_04280).
  L-Aspartate => N-(L-Arginino)succinate. ATP + L-Citrulline + L-Aspartate <=> AMP + Diphosphate + N-(L-Arginino)succinate (R01954, EC 6.3.4.5). Catalysed by argininosuccinate synthase: SP60_05150.
  N-(L-Arginino)succinate => Fumarate. N-(L-Arginino)succinate <=> Fumarate + L-Arginine (R01086, EC 4.3.2.1). Catalysed by argininosuccinate lyase: SP60_06210.
